Organism: Siculibacillus lacustris. Proteins placed by automatic annotation (unreviewed entries).

Sub-pathway: xanthine from guanine
Step 1 of 1: guanine deaminase (EC 3.5.4.3). Genes: guaD (EYW49_12075, A0A4V2KTG9)
  guanine + H2O + H(+) = xanthine + NH4(+) [RHEA:14665]

Pathway: guanine degradation (purine metabolism) in Siculibacillus lacustris.
